UDP-N-acetyl-alpha-D-glucosamine biosynthesis in Paramormyrops kingsleyae

Class: Nucleotide-sugar biosynthesis. Proteins placed by automatic annotation (unreviewed entries).

Sub-pathway: N-acetyl-alpha-D-glucosamine 1-phosphate from alpha-D-glucosamine 6-phosphate (route I)
Step 1 of 2: glucosamine-phosphate N-acetyltransferase (EC 2.3.1.4). Genes: ENSPKIG00000003937.1 (A0A3B3RIA2)
  D-glucosamine 6-phosphate + acetyl-CoA = N-acetyl-D-glucosamine 6-phosphate + CoA + H(+) [RHEA:10292]
Step 2 of 2: phosphoacetylglucosamine mutase (EC 5.4.2.3). Genes: ENSPKIG00000012575.1 (A0A3B3SQ65)
  N-acetyl-alpha-D-glucosamine 1-phosphate = N-acetyl-D-glucosamine 6-phosphate [RHEA:23804]

Sub-pathway: alpha-D-glucosamine 6-phosphate from D-fructose 6-phosphate
Step 1 of 1: glutamine--fructose-6-phosphate transaminase (isomerizing) (EC 2.6.1.16). Genes: ENSPKIG00000021062.1 (A0A3B3QCC8)
  D-fructose 6-phosphate + L-glutamine = D-glucosamine 6-phosphate + L-glutamate [RHEA:13237]
